A KEGG organism pathway
Organism: Burkholderia metallica (Prokaryotes > Bacteria > Betaproteobacteria > Burkholderia)
Projected from a reference pathway through KEGG orthologs, so not all of it need apply to this organism.

Reaction sequence 1 (genes listed for only part of it)
Step 1: GTP => Formamidopyrimidine nucleoside triphosphate. GTP + H2O <=> Formamidopyrimidine nucleoside triphosphate (R00428, EC 3.5.4.16). Catalysed by GTP cyclohydrolase IA: WJ16_20150; GTP cyclohydrolase IB: WJ16_23520, WJ16_31155.
Step 2: Formamidopyrimidine nucleoside triphosphate => 2,5-Diaminopyrimidine nucleoside triphosphate. Formamidopyrimidine nucleoside triphosphate + H2O <=> 2,5-Diaminopyrimidine nucleoside triphosphate + Formate (R05046, EC 3.5.4.16). Catalysed by GTP cyclohydrolase IA: WJ16_20150; GTP cyclohydrolase IB: WJ16_23520, WJ16_31155.
Step 3: 2,5-Diaminopyrimidine nucleoside triphosphate <=> 2,5-Diamino-6-(5'-triphosphoryl-3',4'-trihydroxy-2'-oxopentyl)-amino-4-oxopyrimidine (R05048, EC 3.5.4.16). Catalysed by GTP cyclohydrolase IA: WJ16_20150; GTP cyclohydrolase IB: WJ16_23520, WJ16_31155.
Step 4: 2,5-Diamino-6-(5'-triphosphoryl-3',4'-trihydroxy-2'-oxopentyl)-amino-4-oxopyrimidine => 7,8-Dihydroneopterin 3'-triphosphate. 7,8-Dihydroneopterin 3'-triphosphate + H2O <=> 2,5-Diamino-6-(5'-triphosphoryl-3',4'-trihydroxy-2'-oxopentyl)-amino-4-oxopyrimidine (R04639, EC 3.5.4.16). Catalysed by GTP cyclohydrolase IA: WJ16_20150; GTP cyclohydrolase IB: WJ16_23520, WJ16_31155.
Step 5: 7,8-Dihydroneopterin 3'-triphosphate => Dihydroneopterin phosphate. 7,8-Dihydroneopterin 3'-triphosphate + H2O <=> Dihydroneopterin phosphate + Diphosphate (R04638, EC 3.6.1.67). Catalysed by dihydroneopterin triphosphate diphosphatase: WJ16_13975.
Step 6: Dihydroneopterin phosphate => 7,8-Dihydroneopterin. Reaction R04621. No gene is listed for this step.
Step 7: 7,8-Dihydroneopterin => 6-(Hydroxymethyl)-7,8-dihydropterin. 7,8-Dihydroneopterin <=> Glycolaldehyde + 6-(Hydroxymethyl)-7,8-dihydropterin (R03504, EC 4.1.2.25). Catalysed by 7,8-dihydroneopterin aldolase/epimerase/oxygenase: WJ16_15120, WJ16_30395.
Step 8: 6-(Hydroxymethyl)-7,8-dihydropterin => 6-Hydroxymethyl-7,8-dihydropterin diphosphate. ATP + 6-(Hydroxymethyl)-7,8-dihydropterin <=> AMP + 6-Hydroxymethyl-7,8-dihydropterin diphosphate (R03503, EC 2.7.6.3). Catalysed by 2-amino-4-hydroxy-6-hydroxymethyldihydropteridine diphosphokinase: WJ16_03395.
Step 9: From the product of step 7: 6-(Hydroxymethyl)-7,8-dihydropterin => Dihydropteroate. 6-(Hydroxymethyl)-7,8-dihydropterin + 4-Aminobenzoate <=> Dihydropteroate + H2O (R03066, EC 2.5.1.15). Catalysed by dihydropteroate synthase: WJ16_06150.
Step 10: From the product of step 8: 6-Hydroxymethyl-7,8-dihydropterin diphosphate => Dihydropteroate. 6-Hydroxymethyl-7,8-dihydropterin diphosphate + 4-Aminobenzoate <=> Diphosphate + Dihydropteroate (R03067, EC 2.5.1.15). Catalysed by dihydropteroate synthase: WJ16_06150.
Step 11: Dihydropteroate => Dihydrofolate. ATP + Dihydropteroate + L-Glutamate <=> ADP + Orthophosphate + Dihydrofolate (R02237, EC 6.3.2.12, 6.3.2.17). Catalysed by dihydrofolate synthase / folylpolyglutamate synthase: WJ16_23920.
Step 12: Dihydrofolate <=> Tetrahydrofolate. Tetrahydrofolate + NAD+ <=> Dihydrofolate + NADH + H+ (R00936, EC 1.5.1.3). Catalysed by dihydrofolate reductase: WJ16_05060. Alternatively: Tetrahydrofolate + NADP+ <=> Dihydrofolate + NADPH + H+ (R00939, EC 1.5.1.3). Catalysed by dihydrofolate reductase: WJ16_05060.

Reaction sequence 2
Step 1: GTP => Formamidopyrimidine nucleoside triphosphate. Reaction R00428 (WJ16_20150, WJ16_23520, WJ16_31155), as in step 1 of reaction sequence 1.
Step 2: Formamidopyrimidine nucleoside triphosphate => 2,5-Diaminopyrimidine nucleoside triphosphate. Reaction R05046 (WJ16_20150, WJ16_23520, WJ16_31155), as in step 2 of reaction sequence 1.
Step 3: 2,5-Diaminopyrimidine nucleoside triphosphate => 2,5-Diamino-6-(5'-triphosphoryl-3',4'-trihydroxy-2'-oxopentyl)-amino-4-oxopyrimidine. Reaction R05048 (WJ16_20150, WJ16_23520, WJ16_31155), as in step 3 of reaction sequence 1.
Step 4: 2,5-Diamino-6-(5'-triphosphoryl-3',4'-trihydroxy-2'-oxopentyl)-amino-4-oxopyrimidine => 7,8-Dihydroneopterin 3'-triphosphate. Reaction R04639 (WJ16_20150, WJ16_23520, WJ16_31155), as in step 4 of reaction sequence 1.
Step 5: 7,8-Dihydroneopterin 3'-triphosphate => 6-Carboxy-5,6,7,8-tetrahydropterin. 7,8-Dihydroneopterin 3'-triphosphate + H2O <=> 6-Carboxy-5,6,7,8-tetrahydropterin + Acetaldehyde + Triphosphate (R09959, EC 4.1.2.50). Catalysed by 6-pyruvoyltetrahydropterin/6-carboxytetrahydropterin synthase: WJ16_15805, WJ16_31150.
Step 6: 6-Carboxy-5,6,7,8-tetrahydropterin => 7-Carboxy-7-carbaguanine. 6-Carboxy-5,6,7,8-tetrahydropterin <=> 7-Carboxy-7-carbaguanine + Ammonia (R10002, EC 4.3.99.3). Catalysed by 7-carboxy-7-deazaguanine synthase: WJ16_15810.
Step 7: 7-Carboxy-7-carbaguanine => 7-Cyano-7-carbaguanine. 2 ATP + Ammonia + 7-Carboxy-7-carbaguanine <=> 2 AMP + 2 Diphosphate + 7-Cyano-7-carbaguanine (R09978, EC 6.3.4.20). Catalysed by 7-cyano-7-deazaguanine synthase: WJ16_15815.
Step 8: 7-Cyano-7-carbaguanine => 7-Aminomethyl-7-carbaguanine. 7-Aminomethyl-7-carbaguanine + 2 NADP+ <=> 7-Cyano-7-carbaguanine + 2 NADPH + 2 H+ (R07605, EC 1.7.1.13). Catalysed by 7-cyano-7-deazaguanine reductase: WJ16_14040.

Reaction sequence 3
Step 1: GTP => (8S)-3',8-Cyclo-7,8-dihydroguanosine 5'-triphosphate. GTP + S-Adenosyl-L-methionine + Reduced acceptor <=> (8S)-3',8-Cyclo-7,8-dihydroguanosine 5'-triphosphate + 5'-Deoxyadenosine + L-Methionine + Acceptor (R09394, EC 4.1.99.22). Catalysed by GTP 3',8-cyclase: WJ16_05200, WJ16_17865.
Step 2: (8S)-3',8-Cyclo-7,8-dihydroguanosine 5'-triphosphate => Precursor Z. (8S)-3',8-Cyclo-7,8-dihydroguanosine 5'-triphosphate + H2O <=> Precursor Z + Diphosphate (R11372, EC 4.6.1.17). Catalysed by cyclic pyranopterin monophosphate synthase: moaC (WJ16_13530).
Step 3: Precursor Z => Molybdopterin. Precursor Z + 2 Thiocarboxy-[sulfur-carrier protein] <=> Molybdopterin + 2 Sulfur-carrier protein (R09395, EC 2.8.1.12). Catalysed by molybdopterin synthase catalytic subunit: WJ16_09480, WJ16_17860.
Step 4: Molybdopterin => Adenylated molybdopterin. ATP + Molybdopterin <=> Diphosphate + Adenylated molybdopterin (R09726, EC 2.7.7.75). Catalysed by molybdopterin adenylyltransferase: WJ16_05045.
Step 5: Adenylated molybdopterin => Molybdoenzyme molybdenum cofactor. Adenylated molybdopterin + Molybdate <=> Molybdoenzyme molybdenum cofactor + AMP + H2O (R09735, EC 2.10.1.1). Catalysed by molybdopterin molybdotransferase: WJ16_05190, WJ16_09490, WJ16_17870.

Further reactions
* GTP => 2,5-Diamino-6-(5-phospho-D-ribosylamino)pyrimidin-4(3H)-one. GTP + 4 H2O <=> Formate + 2,5-Diamino-6-(5-phospho-D-ribosylamino)pyrimidin-4(3H)-one + 2 Orthophosphate (R00425, EC 3.5.4.25). Catalysed by GTP cyclohydrolase II: WJ16_28105; 3,4-dihydroxy 2-butanone 4-phosphate synthase / GTP cyclohydrolase II: WJ16_04410, WJ16_25980.
* 7,8-Dihydroneopterin 3'-triphosphate => 6-Pyruvoyltetrahydropterin. 7,8-Dihydroneopterin 3'-triphosphate <=> 6-Pyruvoyltetrahydropterin + Triphosphate (R04286, EC 4.2.3.12). Catalysed by 6-pyruvoyltetrahydropterin/6-carboxytetrahydropterin synthase: WJ16_15805, WJ16_31150.
* 7,8-Dihydroneopterin => 7,8-Dihydroxanthopterin. 7,8-Dihydroneopterin + Oxygen <=> 7,8-Dihydroxanthopterin + Formate + Glycolaldehyde (R11037, EC 1.13.11.81). Catalysed by 7,8-dihydroneopterin aldolase/epimerase/oxygenase: WJ16_15120, WJ16_30395.
* 7,8-Dihydroneopterin <=> 7,8-Dihydromonapterin (R11073, EC 5.1.99.8). Catalysed by 7,8-dihydroneopterin aldolase/epimerase/oxygenase: WJ16_15120, WJ16_30395.
* Dihydrofolate <=> Folate. Dihydrofolate + NAD+ <=> Folate + NADH + H+ (R02235, EC 1.5.1.3). Catalysed by dihydrofolate reductase: WJ16_05060.
* Folate => Tetrahydrofolate. Tetrahydrofolate + 2 NAD+ <=> Folate + 2 NADH + 2 H+ (R00937, EC 1.5.1.3). Catalysed by dihydrofolate reductase: WJ16_05060.
* Tetrahydrofolate <=> THF-L-glutamate. ATP + Tetrahydrofolate + L-Glutamate <=> ADP + Orthophosphate + THF-L-glutamate (R00942, EC 6.3.2.17). Catalysed by dihydrofolate synthase / folylpolyglutamate synthase: WJ16_23920.
* Folate => Tetrahydrofolate. Tetrahydrofolate + 2 NADP+ <=> Folate + 2 NADPH + 2 H+ (R00940, EC 1.5.1.3). Catalysed by dihydrofolate reductase: WJ16_05060.
* Dihydrofolate <=> Folate. Dihydrofolate + NADP+ <=> Folate + NADPH + H+ (R02236, EC 1.5.1.3). Catalysed by dihydrofolate reductase: WJ16_05060.
* Tetrahydrobiopterin => 4a-Hydroxytetrahydrobiopterin. L-Phenylalanine + Tetrahydrobiopterin + Oxygen <=> L-Tyrosine + 4a-Hydroxytetrahydrobiopterin (R07211, EC 1.14.16.1). Catalysed by phenylalanine-4-hydroxylase: WJ16_00395.
* 4a-Hydroxytetrahydrobiopterin => Dihydrobiopterin. 4a-Hydroxytetrahydrobiopterin <=> Dihydrobiopterin + H2O (R04734, EC 4.2.1.96). Catalysed by 4a-hydroxytetrahydrobiopterin dehydratase: WJ16_00390.
* 7,8-Dihydrobiopterin => Tetrahydrobiopterin. Tetrahydrobiopterin + NADP+ <=> 7,8-Dihydrobiopterin + NADPH + H+ (R11765, EC 1.5.1.3). Catalysed by dihydrofolate reductase: WJ16_05060.
* Molybdoenzyme molybdenum cofactor => Guanylyl molybdenum cofactor. Molybdoenzyme molybdenum cofactor + GTP <=> Guanylyl molybdenum cofactor + Diphosphate (R11581, EC 2.7.7.77). Catalysed by molybdenum cofactor guanylyltransferase: WJ16_05195.
* Molybdoenzyme molybdenum cofactor => Cytidylyl molybdenum cofactor. Molybdoenzyme molybdenum cofactor + CTP <=> Cytidylyl molybdenum cofactor + Diphosphate (R11582, EC 2.7.7.76). Catalysed by molybdenum cofactor cytidylyltransferase: WJ16_28685.
* Chorismate => 4-Amino-4-deoxychorismate. Chorismate + L-Glutamine <=> 4-Amino-4-deoxychorismate + L-Glutamate (R01716, EC 2.6.1.85). Catalysed by para-aminobenzoate synthetase / 4-amino-4-deoxychorismate lyase: WJ16_03375.
* 4-Amino-4-deoxychorismate => 4-Aminobenzoate. 4-Amino-4-deoxychorismate <=> 4-Aminobenzoate + Pyruvate (R05553, EC 4.1.3.38). Catalysed by para-aminobenzoate synthetase / 4-amino-4-deoxychorismate lyase: WJ16_03375.
* THF-polyglutamate <=> THF-polyglutamate. ATP + THF-polyglutamate(n) + L-Glutamate <=> ADP + Orthophosphate + THF-polyglutamate(n+1) (R04241, EC 6.3.2.17). Catalysed by dihydrofolate synthase / folylpolyglutamate synthase: WJ16_23920.

The pathway described above: Folate biosynthesis - Burkholderia metallica
KEGG pathway bmec00790
Class: Metabolism > Metabolism of cofactors and vitamins

Modules complete in this genome
* Tetrahydrofolate biosynthesis, GTP => THF (M00126)
* Molybdenum cofactor biosynthesis, GTP => molybdenum cofactor (M00880)
* PreQ1 biosynthesis, GTP => 7-Aminomethyl-7-deazaguanine (M00988)
